L-tryptophan biosynthesis in Aspergillus tamarii

Class: Amino-acid biosynthesis. Proteins placed by automatic annotation (unreviewed entries).

Sub-pathway: L-tryptophan from chorismate
Step 4 of 5: indole-3-glycerol-phosphate synthase (EC 4.1.1.48); phosphoribosylanthranilate isomerase (EC 5.3.1.24); anthranilate synthase (EC 4.1.3.27). Genes: BDV40DRAFT_188205 (A0A5N6V8A5)
  1-(2-carboxyphenylamino)-1-deoxy-D-ribulose 5-phosphate + H(+) = (1S,2R)-1-C-(indol-3-yl)glycerol 3-phosphate + CO2 + H2O [RHEA:23476]
  N-(5-phospho-beta-D-ribosyl)anthranilate = 1-(2-carboxyphenylamino)-1-deoxy-D-ribulose 5-phosphate [RHEA:21540]
  chorismate + L-glutamine = anthranilate + pyruvate + L-glutamate + H(+) [RHEA:21732]
Step 5 of 5: tryptophan synthase (EC 4.2.1.20). Genes: BDV40DRAFT_292330 (A0A5N6UGV0), BDV40DRAFT_264676 (A0A5N6UVR4), BDV40DRAFT_285861 (A0A5N6V4Y0), BDV40DRAFT_314591 (A0A5N6V7A9)
  (1S,2R)-1-C-(indol-3-yl)glycerol 3-phosphate + L-serine = D-glyceraldehyde 3-phosphate + L-tryptophan + H2O [RHEA:10532]

Not placed at a step:
Other members. Genes: BDV40DRAFT_262620 (A0A5N6UY65)
